# Fructose and mannose metabolism - Pseudomonadaceae bacterium T75
KEGG pathway pbau00051
Organism: Pseudomonadaceae bacterium T75 (Prokaryotes > Bacteria > other Gammaproteobacteria > unclassified Pseudomonadaceae)
Genes are placed on KEGG's reference pathway by orthology. The organism may not use every step.
Class: Metabolism > Carbohydrate metabolism

GDP-Man biosynthesis, Fru-6P => GDP-Man (module M01000, complete in this genome)
1. D-Fructose 6-phosphate <=> D-Mannose 6-phosphate. D-Mannose 6-phosphate <=> D-Fructose 6-phosphate (R00772, EC 5.3.1.8). Catalysed by mannose-1-phosphate guanylyltransferase / mannose-6-phosphate isomerase: OS670_07930.
2. D-Mannose 6-phosphate <=> D-Mannose 1-phosphate (R01818, EC 5.4.2.8). Catalysed by phosphomannomutase / phosphoglucomutase: algC (OS670_10330).
3. D-Mannose 1-phosphate => GDP-mannose. GTP + D-Mannose 1-phosphate <=> Diphosphate + GDP-mannose (R00885, EC 2.7.7.13). Catalysed by mannose-1-phosphate guanylyltransferase / mannose-6-phosphate isomerase: OS670_07930.

GDP-L-Fuc biosynthesis, GDP-Man => GDP-L-Fuc (module M01016, complete in this genome)
1. GDP-mannose => GDP-4-dehydro-6-deoxy-D-mannose. GDP-mannose <=> GDP-4-dehydro-6-deoxy-D-mannose + H2O (R00888, EC 4.2.1.47). Catalysed by GDPmannose 4,6-dehydratase: gmd (OS670_06990).
2. GDP-4-dehydro-6-deoxy-D-mannose => GDP-L-fucose. GDP-L-fucose + NADP+ <=> GDP-4-dehydro-6-deoxy-D-mannose + NADPH + H+ (R05692, EC 1.1.1.271). Catalysed by GDP-L-fucose synthase: OS670_06985.

Further reactions
* D-Fructose => D-Fructose 6-phosphate. ATP + D-Fructose <=> ADP + D-Fructose 6-phosphate (R00760, EC 2.7.1.4). Catalysed by fructokinase: OS670_02365.
* D-Fructose 1,6-bisphosphate => D-Fructose 6-phosphate. D-Fructose 1,6-bisphosphate + H2O <=> D-Fructose 6-phosphate + Orthophosphate (R00762, EC 3.1.3.11). Catalysed by fructose-1,6-bisphosphatase I: OS670_14230.
* D-Fructose 1,6-bisphosphate <=> D-Glyceraldehyde 3-phosphate. D-Fructose 1,6-bisphosphate <=> Glycerone phosphate + D-Glyceraldehyde 3-phosphate (R01068, EC 4.1.2.13). Catalysed by fructose-bisphosphate aldolase, class II: fba (OS670_10765).
* D-Glyceraldehyde 3-phosphate <=> Glycerone phosphate (R01015, EC 5.3.1.1). Catalysed by triosephosphate isomerase (TIM): tpiA (OS670_17305).
* D-Fructose 1-phosphate <=> Glycerone phosphate + D-Glyceraldehyde (R02568, EC 4.1.2.13). Catalysed by fructose-bisphosphate aldolase, class II: fba.
* Mannitol <=> D-Fructose. Mannitol + NAD+ <=> D-Fructose + NADH + H+ (R00868, EC 1.1.1.67). Catalysed by mannitol 2-dehydrogenase: OS670_02335.

Modules complete in this genome
* GDP-L-Fuc biosynthesis, GDP-Man => GDP-L-Fuc (M01016)
* GDP-Man biosynthesis, Fru-6P => GDP-Man (M01000)
